Organism: Swingsia samuiensis AH83, genome GCF_006542355.1 (Alphaproteobacteria); 17 of 23 orthologous groups of one pathway present.

- AroG2, 3-deoxy-D-arabino-heptulosonate 7-phosphate (DAHP) synthase (COG3200; EC 2.5.1.54): E3D00_RS07860 (WP_141461475.1, 462 aa)
- AroB, 3-dehydroquinate synthetase (COG0337; EC 4.2.3.4): E3D00_RS07955 (WP_141461511.1, 560 aa)
- AroQ, 3-dehydroquinate dehydratase (COG0757; EC 4.2.1.10): E3D00_RS07060 (WP_141461205.1, 149 aa)
- AroE, Shikimate 5-dehydrogenase (COG0169; EC 1.1.1.25): E3D00_RS03645 (WP_141460031.1, 283 aa), E3D00_RS08725 (WP_141461767.1, 276 aa)
- AroK, Shikimate kinase (COG0703; EC 2.7.1.71): E3D00_RS07955 (WP_141461511.1, 560 aa)
- AroA, 5-enolpyruvylshikimate-3-phosphate synthase (COG0128; EC 2.5.1.19): E3D00_RS02830 (WP_141462342.1, 441 aa)
- AroC, Chorismate synthase (COG0082; EC 4.2.3.5): E3D00_RS08870 (WP_141461824.1, 358 aa)
- PheA, Chorismate mutase (COG1605; EC 5.4.99.5): E3D00_RS08920 (WP_141461844.1, 104 aa)
- PheA2, Prephenate dehydratase (COG0077; EC 4.2.1.51): E3D00_RS00310 (WP_141458891.1, 276 aa)
- TyrA, Prephenate dehydrogenase (COG0287; EC 1.3.1.12): E3D00_RS09635 (WP_141462086.1, 292 aa)
- TrpE, Anthranilate/para-aminobenzoate synthases component I (COG0147): E3D00_RS05065 (WP_141460516.1, 441 aa), E3D00_RS09795 (WP_141462135.1, 475 aa)
- PabA, Anthranilate/para-aminobenzoate synthase component II (glutamine amidotransferase) (COG0512): E3D00_RS09800 (WP_141462136.1, 198 aa)
- TrpD, Anthranilate phosphoribosyltransferase glycosyltransferase domain (COG0547; EC 2.4.2.18): E3D00_RS09805 (WP_141462138.1, 363 aa)
- TrpF, Phosphoribosylanthranilate isomerase (COG0135; EC 5.3.1.24): E3D00_RS09555 (WP_141462058.1, 211 aa)
- TrpC, Indole-3-glycerol phosphate synthase (COG0134; EC 4.1.1.48): E3D00_RS09810 (WP_141462140.1, 305 aa)
- TrpA, Tryptophan synthase alpha chain (COG0159; EC 4.2.1.20): E3D00_RS03870 (WP_141460114.1, 271 aa)
- TrpB, Tryptophan synthase beta chain (COG0133; EC 4.2.1.20): E3D00_RS03875 (WP_141460116.1, 407 aa)
Not found in this genome: AroGA (COG2876), AroG1 (COG0722), AroD (COG0710), AroK2 (COG1685), AroH (COG4401), TrpB2 (COG1350)

Pathway or system: Aromatic amino acid biosynthesis.
